Pyruvate metabolism in Xylella taiwanensis PLS229
Subsystem of EMBL GEMs Xylella taiwanensis PLS229, a genome-scale metabolic model of Xylella taiwanensis PLS229. It holds 5 reactions and 5 genes.
The model file names no subsystems; reactions are grouped by the subsystem or pathway that their identifiers have in BiGG, VMH, KEGG or MetaCyc, so a group may be only a fragment of its pathway.

reaction | equation | compartment | EC | gene rule | PMID
ACS: Acetyl-CoA synthetase | Acetate + ATP + CoA => Acetyl-CoA + AMP + Diphosphate | cytosol | 6.2.1.1 | acs | -
ALR3: Aldose reductase (acetol) | Acetol + H+ + NADPH => (S)-Propane-1,2-diol + NADP+ | cytosol | - | - | -
DMALRED: (S)-Malate:(acceptor) oxidoreductase | FAD + L-Malate => FADH2 + Oxaloacetate | cytosol | 1.1.5.4 | mqo | -
OAADC: Oxaloacetate decarboxylase | H+ + Oxaloacetate => CO2 + Pyruvate | cytosol | 4.1.1.3 | PLS229_RS02215 | -
NAabcO: Sodium transport out via ABC system | ATP [cytosol] + H2O [cytosol] + Sodium [cytosol] => ADP [cytosol] + H+ [cytosol] + Phosphate [cytosol] + Sodium [extracellular space] | several | 3.6.3.15, 3.6.3.7 | PLS229_RS07620 and PLS229_RS07615 | -

Genes: acs, mqo, PLS229_RS07620, PLS229_RS07615, PLS229_RS02215